Pathway: Sesquiterpenoid and triterpenoid biosynthesis - Thermothelomyces thermophilus
KEGG pathway mtm00909
Organism: Thermothelomyces thermophilus (Eukaryotes > Fungi > Ascomycetes > Sordariomycetes)
The steps and any description are KEGG's general ones. This genome's genes are matched to them by orthology.
Class: Metabolism > Metabolism of terpenoids and polyketides

## Reactions
  trans,trans-Farnesyl diphosphate => Presqualene diphosphate. 2 trans,trans-Farnesyl diphosphate <=> Diphosphate + Presqualene diphosphate (R00702, EC 2.5.1.21). Catalysed by farnesyl-diphosphate farnesyltransferase: MYCTH_112159.
  Presqualene diphosphate => Squalene. Presqualene diphosphate + NADPH + H+ <=> Diphosphate + Squalene + NADP+ (R02872, EC 2.5.1.21). Catalysed by farnesyl-diphosphate farnesyltransferase: MYCTH_112159.
  Squalene => (S)-2,3-Epoxysqualene. Squalene + Oxygen + [Reduced NADPH---hemoprotein reductase] <=> (S)-2,3-Epoxysqualene + [Oxidized NADPH---hemoprotein reductase] + H2O (R02874, EC 1.14.14.17). Catalysed by squalene monooxygenase: MYCTH_2299088.
